A KEGG organism pathway
Organism: Brevibacillus brevis (Prokaryotes > Bacteria > Bacilli > Brevibacillus)
Genes are placed on KEGG's reference pathway by orthology. The organism may not use every step.

[Reactions]
  D-Ribose 5-phosphate + D-Glyceraldehyde 3-phosphate + L-Glutamine => Pyridoxal phosphate. D-Ribose 5-phosphate + D-Glyceraldehyde 3-phosphate + L-Glutamine <=> Pyridoxal phosphate + L-Glutamate + 3 H2O + Orthophosphate (R10089, EC 4.3.3.6). Catalysed by pyridoxal 5'-phosphate synthase pdxS subunit: pdxS (BBR47_00160); pyridoxal 5'-phosphate synthase pdxT subunit: pdxT (BBR47_00170).
  O-Phospho-4-hydroxy-L-threonine => 4-Hydroxy-L-threonine. O-Phospho-4-hydroxy-L-threonine + H2O <=> 4-Hydroxy-L-threonine + Orthophosphate (R05086, EC 4.2.3.1). Catalysed by threonine synthase: thrC (BBR47_18550).
  Pyridoxal => Pyridoxal phosphate. ATP + Pyridoxal <=> ADP + Pyridoxal phosphate (R00174, EC 2.7.1.35). Catalysed by pyridoxine kinase: pdxK (BBR47_39230).
  Pyridoxine => Pyridoxine phosphate. ATP + Pyridoxine <=> ADP + Pyridoxine phosphate (R01909, EC 2.7.1.35). Catalysed by pyridoxine kinase: pdxK.
  Pyridoxamine => Pyridoxamine phosphate. ATP + Pyridoxamine <=> ADP + Pyridoxamine phosphate (R02493, EC 2.7.1.35). Catalysed by pyridoxine kinase: pdxK.

This pathway is Vitamin B6 metabolism - Brevibacillus brevis.
KEGG pathway bbe00750
Class: Metabolism > Metabolism of cofactors and vitamins

[Modules complete in this genome]
  Pyridoxal phosphate biosynthesis, R5P + glyceraldehyde-3P + glutamine => pyridoxal-P (M00916)
